L-isoleucine biosynthesis in Paragemmobacter straminiformis

Class: Amino-acid biosynthesis. Proteins placed by automatic annotation (unreviewed entries).

Sub-pathway: 2-oxobutanoate from L-threonine
Step 1 of 1: threonine ammonia-lyase (EC 4.3.1.19). Genes: ilvA (H7F16_11125, A0A842IAP3)
  L-threonine = 2-oxobutanoate + NH4(+) [RHEA:22108]

Sub-pathway: 2-oxobutanoate from pyruvate
Step 1 of 3: (R)-citramalate synthase (EC 2.3.3.21). Genes: H7F16_08650 (A0A842I7H4)
  pyruvate + acetyl-CoA + H2O = (3R)-citramalate + CoA + H(+) [RHEA:19045]

Sub-pathway: L-isoleucine from 2-oxobutanoate
Step 1 of 4: acetolactate synthase (EC 2.2.1.6). Genes: H7F16_07400 (A0A842I6R0), ilvN (H7F16_07395, A0A842I8L0)
  2 pyruvate + H(+) = (2S)-2-acetolactate + CO2 [RHEA:25249]
Step 2 of 4: ketol-acid reductoisomerase (NADP(+)) (EC 1.1.1.86); ketol-acid reductoisomerase [NAD(P)(+)] (EC 1.1.1.383). Genes: ilvC (H7F16_19320, A0A842IDN1)
  (2R)-2,3-dihydroxy-3-methylbutanoate + NADP(+) = (2S)-2-acetolactate + NADPH + H(+) [RHEA:22068]
  (2R,3R)-2,3-dihydroxy-3-methylpentanoate + NADP(+) = (S)-2-ethyl-2-hydroxy-3-oxobutanoate + NADPH + H(+) [RHEA:13493]
Step 3 of 4: dihydroxy-acid dehydratase (EC 4.2.1.9). Genes: ilvD (H7F16_02155, A0A842I3X5)
  (2R)-2,3-dihydroxy-3-methylbutanoate = 3-methyl-2-oxobutanoate + H2O [RHEA:24809]
  (2R,3R)-2,3-dihydroxy-3-methylpentanoate = (S)-3-methyl-2-oxopentanoate + H2O [RHEA:27694]
Step 4 of 4: branched-chain-amino-acid transaminase (EC 2.6.1.42). Genes: ilvE (H7F16_05535, A0A842I541)
  L-leucine + 2-oxoglutarate = 4-methyl-2-oxopentanoate + L-glutamate [RHEA:18321]
  L-valine + 2-oxoglutarate = 3-methyl-2-oxobutanoate + L-glutamate [RHEA:24813]
  L-isoleucine + 2-oxoglutarate = (S)-3-methyl-2-oxopentanoate + L-glutamate [RHEA:24801]
